Organism: Shigella dysenteriae Sd197. Proteins placed by automatic annotation (unreviewed entries).

Sub-pathway: 2-oxobutanoate from L-threonine
Step 1 of 1: threonine ammonia-lyase (EC 4.3.1.19). Genes: ilvA (SDY_3976, Q329V1)
  L-threonine = 2-oxobutanoate + NH4(+) [RHEA:22108]

Sub-pathway: L-isoleucine from 2-oxobutanoate
Step 1 of 4: acetolactate synthase (EC 2.2.1.6). Genes: ilvB (SDY_4155, Q329E1), ilvN (SDY_4154, Q329E2), ilvG (SDY_3980, Q329U7), ilvH (SDY_0108, Q32K14), ilvI (SDY_0107, Q32K15)
  2 pyruvate + H(+) = (2S)-2-acetolactate + CO2 [RHEA:25249]
Step 4 of 4: branched-chain-amino-acid transaminase (EC 2.6.1.42). Genes: ilvE (SDY_3978, Q329U9)
  L-valine + 2-oxoglutarate = 3-methyl-2-oxobutanoate + L-glutamate [RHEA:24813]
  L-isoleucine + 2-oxoglutarate = (S)-3-methyl-2-oxopentanoate + L-glutamate [RHEA:24801]
  L-leucine + 2-oxoglutarate = 4-methyl-2-oxopentanoate + L-glutamate [RHEA:18321]

Pathway: L-isoleucine biosynthesis (amino-acid biosynthesis) in Shigella dysenteriae Sd197.
